Protein homeostasis > proteolysis > metallopeptidase activities > M16-class metallopeptidase activities
Spirodela polyrhiza, MapMan bin assignment (MapMan store resource 545)

Identifier: 19.4.5.4
Parent bin: Protein homeostasis > proteolysis > metallopeptidase activities
Child terms with annotated genes: Protein homeostasis > proteolysis > metallopeptidase activities > M16-class metallopeptidase activities > peptidase (PQQL-like) (1); Protein homeostasis > proteolysis > metallopeptidase activities > M16-class metallopeptidase activities > peptidase (Nardilysin-like) (2)

Protein homeostasis > proteolysis > metallopeptidase activities > M16-class metallopeptidase activities > peptidase (PQQL-like) (1):
- spipo21g0029200

Protein homeostasis > proteolysis > metallopeptidase activities > M16-class metallopeptidase activities > peptidase (Nardilysin-like) (2):
spipo22g0026200 spipo2g0072500
